Organism: Mus musculus (translated from human by orthology)
Evidence: text mining, prediction, high-throughput screens or automatic expansion of pathway diagrams; not curated as such by hand

Text-mined or predicted regulation:
Transcription factors without a cited paper, each regulates transcription of [this gene product]: Cbx2 [ReMap, DoRothEA confidence D]; Cebpa [HOCOMOCO, PAZAR, DoRothEA confidence C]; Ctcf, Egr1, Foxa1, Foxp1, Gata2, Hnf4a, Mitf, Sox2, Stat1 [PAZAR, DoRothEA confidence D]

Target: Lrrc36
Identifier: F8WI85